Photosynthesis > photophosphorylation > chlororespiration > NADH dehydrogenase-like (NDH) complex > subcomplex B > component PnsB2/NDF2
Oryza sativa ssp. japonica, MapMan bin assignment (PLAZA 5.0)

Identifier: 1.1.8.1.3.2
Parent bin: Photosynthesis > photophosphorylation > chlororespiration > NADH dehydrogenase-like (NDH) complex > subcomplex B

Genes assigned to this bin (1):
- LOC4331681 (photosynthetic NDH subunit of subcomplex B 2, chloroplastic)
